# Mucin type O-glycan biosynthesis - Tetranychus urticae (two-spotted spider mite)
KEGG pathway tut00512
Organism: Tetranychus urticae (two-spotted spider mite) (Eukaryotes > Animals > other Arthropods > Chelicerates)
Genes are placed on KEGG's reference pathway by orthology. The organism may not use every step.
Class: Metabolism > Glycan biosynthesis and metabolism

## Reactions
[Protein]-L-serine + UDP-N-acetyl-D-galactosamine => Tn antigen. UDP-N-acetyl-D-galactosamine + [Protein]-L-serine <=> UDP + Tn antigen (R05907, EC 2.4.1.41). Catalysed by polypeptide N-acetylgalactosaminyltransferase: Pgant1 (107359921), 107363887, 107363889, Pgant9 (107362420), Pgant7 (107362640), 107369992, 107369443, 107371773, 112538882.
Tn antigen => Thomsen-Friedenreich antigen. UDP-D-galactose + Tn antigen <=> UDP + Thomsen-Friedenreich antigen (R05908, EC 2.4.1.122). Catalysed by glycoprotein-N-acetylgalactosamine 3-beta-galactosyltransferase: 107371046, 107364803.
